CMP-3-deoxy-D-manno-octulosonate biosynthesis in Chryseobacterium soli

Class: Nucleotide-sugar biosynthesis. Proteins placed by automatic annotation (unreviewed entries).

Sub-pathway: CMP-3-deoxy-D-manno-octulosonate from 3-deoxy-D-manno-octulosonate and CTP
Step 1 of 1: 3-deoxy-manno-octulosonate cytidylyltransferase (EC 2.7.7.38). Genes: kdsB (IW15_11725, A0A086A6A8)
  3-deoxy-alpha-D-manno-oct-2-ulosonate + CTP = CMP-3-deoxy-beta-D-manno-octulosonate + diphosphate [RHEA:23448]
